Organism: Saccharum spontaneum
Source: MapMan bin assignment (PLAZA 5.0)

Genes assigned to this bin (7):
Sspon.02G0020550-1A, Sspon.02G0020550-2B, Sspon.08G0011830-1A, Sspon.08G0011830-2B, Sspon.08G0011830-2P, Sspon.08G0011830-3C, Sspon.08G0011830-4D

MapMan bin: Protein translocation > chloroplast > inner envelope TIC translocation system > regulatory factor (Tic22)
Identifier: 23.1.3.6
Parent bin: Protein translocation > chloroplast > inner envelope TIC translocation system
